Regulon: 30055.t000020 targets
Species: Ricinus communis
Database: PlantRegMap
Method: promoter scan with the factor's binding motif, no further support

Genes with the motif in their promoter (207):
60351.t000001, 29912.t000220, 29677.t000008, 30005.t000049, 34902.t000001, 45147.t000001, 30444.t000002, 42494.t000002, 29888.t000009, 30193.t000010, 29767.t000001, 30174.t000521, 30186.t000022, 30128.t000325, 29236.t000002, 30170.t000216, 31200.t000001, 29863.t000011, 27635.t000005, 30189.t000034, 30072.t000042, 30072.t000041, 30147.t000093, 28506.t000003, 33275.t000002,
29673.t000025, 29771.t000001, 29607.t000012, 31630.t000001, 29804.t000073, 29842.t000204, 35431.t000001, 29844.t000134, 27630.t000001, 37576.t000001, 27490.t000001, 53869.t000002, 29738.t000032, 27939.t000001, 36138.t000001, 44673.t000001, 30068.t000039, 29908.t000158, 31127.t000002, 30128.t000330, 30147.t000701, 30078.t000018, 32480.t000002, 41674.t000001, 28201.t000001,
29579.t000002, 30221.t000021, 29623.t000005, 29632.t000005, 27384.t000003, 30010.t000006, 29908.t000183, 31443.t000001, 29830.t000059, 29950.t000004, 27490.t000003, 27426.t000001, 35088.t000001, 48380.t000001, 28998.t000002, 34677.t000002, 29813.t000025, 29647.t000088, 29584.t000001, 30110.t000009, 30170.t000692, 29119.t000002, 30801.t000001, 29631.t000014, 32013.t000001,
30136.t000007, 29683.t000008, 32859.t000003, 27961.t000003, 33369.t000002, 30147.t000742, 29600.t000003, 35088.t000002, 33507.t000001, 27540.t000001, 45030.t000001, 29138.t000003, 29823.t000014, 29827.t000022, 29992.t000028, 30039.t000006, 29756.t000006, 30155.t000038, 29726.t000137, 30073.t000026, 30226.t000009, 30147.t000132, 52783.t000002, 30076.t000112, 30821.t000001,
39921.t000001, 30169.t000192, 28633.t000002, 31618.t000003, 27423.t000003, 30055.t000102, 29970.t000024, 54165.t000002, 34677.t000001, 32388.t000002, 30054.t000014, 30148.t000090, 30170.t000766, 27964.t000013, 28752.t000020, 29703.t000073, 48625.t000001, 49196.t000001, 29872.t000019, 29889.t000177, 33365.t000001, 33128.t000001, 29579.t000010, 30128.t000195, 29912.t000290,
29814.t000038, 29647.t000087, 30152.t000010, 29766.t000001, 29801.t000103, 30935.t000002, 31924.t000001, 37478.t000001, 34537.t000001, 29579.t000009, 33794.t000002, 29680.t000052, 47378.t000001, 30128.t000288, 29785.t000030, 29654.t000013, 51852.t000001, 29657.t000016, 29986.t000011, 30226.t000035, 29912.t000168, 28851.t000002, 30189.t000043, 29827.t000100, 29801.t000021,
28507.t000001, 30078.t000135, 30005.t000018, 30190.t000248, 35819.t000003, 30724.t000002, 48030.t000001, 28659.t000003, 27635.t000006, 42632.t000001, 36406.t000001, 36412.t000001, 33451.t000003, 30060.t000012, 30193.t000006, 29941.t000001, 29912.t000268, 33405.t000001, 29912.t000037, 29726.t000196, 27390.t000001, 32697.t000001, 30147.t000269, 30170.t000139, 28011.t000005,
27762.t000001, 29986.t000065, 27394.t000001, 30170.t000405, 33821.t000002, 30169.t000082, 33353.t000001, 51143.t000002, 30912.t000002, 29908.t000225, 33537.t000002, 27789.t000003, 32866.t000002, 35700.t000001, 29844.t000066, 52898.t000002, 29852.t000029, 51852.t000002, 29726.t000169, 29797.t000010, 30099.t000112, 29912.t000040, 34677.t000003, 35431.t000002, 30138.t000087,
27409.t000001, 30140.t000002, 51563.t000001, 33591.t000001, 27675.t000003, 29848.t000084, 30190.t000080
